Heme O biosynthesis in Telmatospirillum siberiense

Class: Porphyrin-containing compound metabolism. Proteins placed by automatic annotation (unreviewed entries).

Sub-pathway: heme O from protoheme
Step 1 of 1: heme o synthase (EC 2.5.1.141). Genes: cyoE (CWS72_19635, A0A2N3PR38)
  heme b + (2E,6E)-farnesyl diphosphate + H2O = Fe(II)-heme o + diphosphate [RHEA:28070]
